L-isoleucine biosynthesis in Kushneria konosiri

Class: Amino-acid biosynthesis. Proteins placed by automatic annotation (unreviewed entries).

Sub-pathway: 2-oxobutanoate from L-threonine
Step 1 of 1: threonine ammonia-lyase (EC 4.3.1.19). Genes: ilvA (B9G99_06970, A0A2Z2HAC8)
  L-threonine = 2-oxobutanoate + NH4(+) [RHEA:22108]

Sub-pathway: L-isoleucine from 2-oxobutanoate
Step 1 of 4: acetolactate synthase (EC 2.2.1.6). Genes: B9G99_09670 (A0A2Z2H731), B9G99_09665 (A0A2Z2HD37)
  2 pyruvate + H(+) = (2S)-2-acetolactate + CO2 [RHEA:25249]
Step 2 of 4: ketol-acid reductoisomerase (NADP(+)) (EC 1.1.1.86); ketol-acid reductoisomerase [NAD(P)(+)] (EC 1.1.1.383). Genes: ilvC (B9G99_09675, A0A2Z2H6Q9)
  (2R)-2,3-dihydroxy-3-methylbutanoate + NADP(+) = (2S)-2-acetolactate + NADPH + H(+) [RHEA:22068]
  (2R,3R)-2,3-dihydroxy-3-methylpentanoate + NADP(+) = (S)-2-ethyl-2-hydroxy-3-oxobutanoate + NADPH + H(+) [RHEA:13493]
Step 3 of 4: dihydroxy-acid dehydratase (EC 4.2.1.9). Genes: ilvD (B9G99_08525, A0A2Z2HC03)
  (2R)-2,3-dihydroxy-3-methylbutanoate = 3-methyl-2-oxobutanoate + H2O [RHEA:24809]
  (2R,3R)-2,3-dihydroxy-3-methylpentanoate = (S)-3-methyl-2-oxopentanoate + H2O [RHEA:27694]
Step 4 of 4: branched-chain-amino-acid transaminase (EC 2.6.1.42). Genes: B9G99_09800 (A0A2Z2HAP6)
  L-isoleucine + 2-oxoglutarate = (S)-3-methyl-2-oxopentanoate + L-glutamate [RHEA:24801]
  L-valine + 2-oxoglutarate = 3-methyl-2-oxobutanoate + L-glutamate [RHEA:24813]
  L-leucine + 2-oxoglutarate = 4-methyl-2-oxopentanoate + L-glutamate [RHEA:18321]
